A KEGG organism pathway
Organism: Rhodophyticola sp. CCM32 (Prokaryotes > Bacteria > Alphaproteobacteria > Rhodophyticola)
The steps and any description are KEGG's general ones. This genome's genes are matched to them by orthology.

Reaction sequence 1 (genes listed for only part of it)
Step 1: GTP => Formamidopyrimidine nucleoside triphosphate. GTP + H2O <=> Formamidopyrimidine nucleoside triphosphate (R00428, EC 3.5.4.16). Catalysed by GTP cyclohydrolase IB: E2K80_02540.
Step 2: Formamidopyrimidine nucleoside triphosphate => 2,5-Diaminopyrimidine nucleoside triphosphate. Formamidopyrimidine nucleoside triphosphate + H2O <=> 2,5-Diaminopyrimidine nucleoside triphosphate + Formate (R05046, EC 3.5.4.16). Catalysed by GTP cyclohydrolase IB: E2K80_02540.
Step 3: 2,5-Diaminopyrimidine nucleoside triphosphate <=> 2,5-Diamino-6-(5'-triphosphoryl-3',4'-trihydroxy-2'-oxopentyl)-amino-4-oxopyrimidine (R05048, EC 3.5.4.16). Catalysed by GTP cyclohydrolase IB: E2K80_02540.
Step 4: 2,5-Diamino-6-(5'-triphosphoryl-3',4'-trihydroxy-2'-oxopentyl)-amino-4-oxopyrimidine => 7,8-Dihydroneopterin 3'-triphosphate. 7,8-Dihydroneopterin 3'-triphosphate + H2O <=> 2,5-Diamino-6-(5'-triphosphoryl-3',4'-trihydroxy-2'-oxopentyl)-amino-4-oxopyrimidine (R04639, EC 3.5.4.16). Catalysed by GTP cyclohydrolase IB: E2K80_02540.
Step 5: 7,8-Dihydroneopterin 3'-triphosphate => Dihydroneopterin phosphate. Reaction R04638. No gene is listed for this step.
Step 6: Dihydroneopterin phosphate => 7,8-Dihydroneopterin. Reaction R04621. No gene is listed for this step.
Step 7: 7,8-Dihydroneopterin => 6-(Hydroxymethyl)-7,8-dihydropterin. 7,8-Dihydroneopterin <=> Glycolaldehyde + 6-(Hydroxymethyl)-7,8-dihydropterin (R03504, EC 4.1.2.25). Catalysed by 7,8-dihydroneopterin aldolase/epimerase/oxygenase: E2K80_09485.
Step 8: 6-(Hydroxymethyl)-7,8-dihydropterin => 6-Hydroxymethyl-7,8-dihydropterin diphosphate. ATP + 6-(Hydroxymethyl)-7,8-dihydropterin <=> AMP + 6-Hydroxymethyl-7,8-dihydropterin diphosphate (R03503, EC 2.7.6.3). Catalysed by 2-amino-4-hydroxy-6-hydroxymethyldihydropteridine diphosphokinase: folK (E2K80_17345).
Step 9: From the product of step 7: 6-(Hydroxymethyl)-7,8-dihydropterin => Dihydropteroate. 6-(Hydroxymethyl)-7,8-dihydropterin + 4-Aminobenzoate <=> Dihydropteroate + H2O (R03066, EC 2.5.1.15). Catalysed by dihydropteroate synthase: folP (E2K80_09475).
Step 10: From the product of step 8: 6-Hydroxymethyl-7,8-dihydropterin diphosphate => Dihydropteroate. 6-Hydroxymethyl-7,8-dihydropterin diphosphate + 4-Aminobenzoate <=> Diphosphate + Dihydropteroate (R03067, EC 2.5.1.15). Catalysed by dihydropteroate synthase: folP.
Step 11: Dihydropteroate => Dihydrofolate. ATP + Dihydropteroate + L-Glutamate <=> ADP + Orthophosphate + Dihydrofolate (R02237, EC 6.3.2.12, 6.3.2.17). Catalysed by dihydrofolate synthase / folylpolyglutamate synthase: E2K80_16240.
Step 12: Dihydrofolate <=> Tetrahydrofolate. Reaction R00936 or R00939. No gene is listed for this step.

Reaction sequence 2 (genes listed for only part of it)
Step 1: GTP => (8S)-3',8-Cyclo-7,8-dihydroguanosine 5'-triphosphate. GTP + S-Adenosyl-L-methionine + Reduced acceptor <=> (8S)-3',8-Cyclo-7,8-dihydroguanosine 5'-triphosphate + 5'-Deoxyadenosine + L-Methionine + Acceptor (R09394, EC 4.1.99.22). Catalysed by GTP 3',8-cyclase: moaA (E2K80_14275).
Step 2: (8S)-3',8-Cyclo-7,8-dihydroguanosine 5'-triphosphate => Precursor Z. (8S)-3',8-Cyclo-7,8-dihydroguanosine 5'-triphosphate + H2O <=> Precursor Z + Diphosphate (R11372, EC 4.6.1.17). Catalysed by cyclic pyranopterin monophosphate synthase: moaC (E2K80_08290).
Step 3: Precursor Z => Molybdopterin. Precursor Z + 2 Thiocarboxy-[sulfur-carrier protein] <=> Molybdopterin + 2 Sulfur-carrier protein (R09395, EC 2.8.1.12). Catalysed by molybdopterin synthase catalytic subunit: E2K80_18590.
Step 4: Molybdopterin => Adenylated molybdopterin. Reaction R09726. No gene is listed for this step.
Step 5: Adenylated molybdopterin => Molybdoenzyme molybdenum cofactor. Adenylated molybdopterin + Molybdate <=> Molybdoenzyme molybdenum cofactor + AMP + H2O (R09735, EC 2.10.1.1). Catalysed by molybdopterin molybdotransferase: E2K80_08295, E2K80_16695.

Further reactions
GTP => 2,5-Diamino-6-(5-phospho-D-ribosylamino)pyrimidin-4(3H)-one. GTP + 4 H2O <=> Formate + 2,5-Diamino-6-(5-phospho-D-ribosylamino)pyrimidin-4(3H)-one + 2 Orthophosphate (R00425, EC 3.5.4.25). Catalysed by GTP cyclohydrolase II: ribA (E2K80_14830); 3,4-dihydroxy 2-butanone 4-phosphate synthase / GTP cyclohydrolase II: ribB (E2K80_10640).
7,8-Dihydroneopterin => 7,8-Dihydroxanthopterin. 7,8-Dihydroneopterin + Oxygen <=> 7,8-Dihydroxanthopterin + Formate + Glycolaldehyde (R11037, EC 1.13.11.81). Catalysed by 7,8-dihydroneopterin aldolase/epimerase/oxygenase: E2K80_09485.
7,8-Dihydroneopterin <=> 7,8-Dihydromonapterin (R11073, EC 5.1.99.8). Catalysed by 7,8-dihydroneopterin aldolase/epimerase/oxygenase: E2K80_09485.
Tetrahydrofolate <=> THF-L-glutamate. ATP + Tetrahydrofolate + L-Glutamate <=> ADP + Orthophosphate + THF-L-glutamate (R00942, EC 6.3.2.17). Catalysed by dihydrofolate synthase / folylpolyglutamate synthase: E2K80_16240.
4a-Hydroxytetrahydrobiopterin => Dihydrobiopterin. 4a-Hydroxytetrahydrobiopterin <=> Dihydrobiopterin + H2O (R04734, EC 4.2.1.96). Catalysed by 4a-hydroxytetrahydrobiopterin dehydratase: E2K80_16555.
Molybdoenzyme molybdenum cofactor => Guanylyl molybdenum cofactor. Molybdoenzyme molybdenum cofactor + GTP <=> Guanylyl molybdenum cofactor + Diphosphate (R11581, EC 2.7.7.77). Catalysed by molybdenum cofactor guanylyltransferase: mobA (E2K80_16685).
THF-polyglutamate <=> THF-polyglutamate. ATP + THF-polyglutamate(n) + L-Glutamate <=> ADP + Orthophosphate + THF-polyglutamate(n+1) (R04241, EC 6.3.2.17). Catalysed by dihydrofolate synthase / folylpolyglutamate synthase: E2K80_16240.

Compounds on the reference map, across all species
GTP; Tetrahydrofolate; 5-Phospho-alpha-D-ribose 1-diphosphate; 4-Hydroxybenzoate; Chorismate; Glycolaldehyde; Dihydrobiopterin; Tetrahydrobiopterin; Dihydrofolate; Folate; 4-Aminobenzoate; Sepiapterin; Dihydropteroate; 5,6,7,8-Tetrahydromethanopterin; 6-(Hydroxymethyl)-7,8-dihydropterin; 2,5-Diamino-6-(5-phospho-D-ribosylamino)pyrimidin-4(3H)-one; Pyrimidodiazepine; 7,8-Dihydrobiopterin; THF-polyglutamate; 6-Pyruvoyltetrahydropterin; 6-Lactoyl-5,6,7,8-tetrahydropterin; 6-Hydroxymethyl-7,8-dihydropterin diphosphate; 7,8-Dihydroneopterin; 7,8-Dihydroneopterin 3'-triphosphate; Formamidopyrimidine nucleoside triphosphate; 2,5-Diaminopyrimidine nucleoside triphosphate; Molybdopterin; Dihydroneopterin phosphate; Neopterin; 7,8-Dihydromethanopterin; 2,5-Diamino-6-(5'-triphosphoryl-3',4'-trihydroxy-2'-oxopentyl)-amino-4-oxopyrimidine; Biopterin; THF-L-glutamate; 4-Amino-4-deoxychorismate; 4a-Hydroxytetrahydrobiopterin; 7-Cyano-7-carbaguanine; 7-Aminomethyl-7-carbaguanine; Molybdoenzyme molybdenum cofactor; Precursor Z; Tetrahydrosarcinapterin; Adenylated molybdopterin; Guanylyl molybdenum cofactor; 6-Carboxy-5,6,7,8-tetrahydropterin; 7-Carboxy-7-carbaguanine; L-threo-Tetrahydrobiopterin; 4-(beta-D-Ribofuranosyl)aniline 5'-phosphate; N-[(7,8-Dihydropterin-6-yl)methyl]-4-(beta-D-ribofuranosyl)aniline 5'-phosphate; 7,8-Dihydroneopterin 2'-phosphate; 7,8-Dihydroneopterin 2',3'-cyclic phosphate; 5,6,7,8-Tetrahydromonapterin; 7,8-Dihydromonapterin; 7,8-Dihydroxanthopterin; 7,8-Dihydromonapterin 3'-triphosphate; 4-(beta-D-Ribofuranosyl)phenol 5'-phosphate; (8S)-3',8-Cyclo-7,8-dihydroguanosine 5'-triphosphate; Cytidylyl molybdenum cofactor; Thio-molybdenum cofactor; 6-(1'-Hydroxy-2'-oxopropyl)-tetrahydropterin

Name of this pathway: Folate biosynthesis - Rhodophyticola sp. CCM32
KEGG pathway boo00790
Class: Metabolism > Metabolism of cofactors and vitamins

Related pathways
Purine metabolism; Benzoate degradation; Phenylalanine, tyrosine and tryptophan biosynthesis; One carbon pool by folate; Methane metabolism
